A KEGG organism pathway
Organism: Tolumonas auensis (Prokaryotes > Bacteria > other Gammaproteobacteria > Tolumonas)
Derived from the reference map by orthology, which does not show that the pathway is active here.

## Reaction sequence 1 (genes listed for only part of it)
Step 1: D-Galactose <=> alpha-D-Galactose (R10619, EC 5.1.3.3). Catalysed by aldose 1-epimerase: Tola_2632.
Step 2: alpha-D-Galactose => alpha-D-Galactose 1-phosphate. ATP + alpha-D-Galactose <=> ADP + alpha-D-Galactose 1-phosphate (R01092, EC 2.7.1.6). Catalysed by galactokinase: Tola_2633.
Step 3: alpha-D-Galactose 1-phosphate + UDP-glucose <=> UDP-alpha-D-galactose + D-Glucose 1-phosphate. UDP-glucose + alpha-D-Galactose 1-phosphate <=> D-Glucose 1-phosphate + UDP-alpha-D-galactose (R00955, EC 2.7.7.12). Catalysed by UDPglucose--hexose-1-phosphate uridylyltransferase: Tola_2634.
Step 4: UDP-alpha-D-galactose <=> UDP-glucose. Reaction R00291. No gene is listed for this step.

## Further reactions
D-Tagatose 6-phosphate <=> D-Tagatose 1,6-bisphosphate. D-Tagatose 6-phosphate + ATP <=> D-Tagatose 1,6-bisphosphate + ADP (R03236, EC 2.7.1.11). Catalysed by 6-phosphofructokinase 1: Tola_1457; 6-phosphofructokinase 2: Tola_0407.
D-Tagatose 6-phosphate <=> D-Tagatose 1,6-bisphosphate. CTP + D-Tagatose 6-phosphate <=> CDP + D-Tagatose 1,6-bisphosphate (R03237, EC 2.7.1.11). Catalysed by 6-phosphofructokinase 1: Tola_1457; 6-phosphofructokinase 2: Tola_0407.
D-Tagatose 6-phosphate <=> D-Tagatose 1,6-bisphosphate. UTP + D-Tagatose 6-phosphate <=> UDP + D-Tagatose 1,6-bisphosphate (R03238, EC 2.7.1.11). Catalysed by 6-phosphofructokinase 1: Tola_1457; 6-phosphofructokinase 2: Tola_0407.
D-Tagatose 6-phosphate <=> D-Tagatose 1,6-bisphosphate. ITP + D-Tagatose 6-phosphate <=> IDP + D-Tagatose 1,6-bisphosphate (R03239, EC 2.7.1.11). Catalysed by 6-phosphofructokinase 1: Tola_1457; 6-phosphofructokinase 2: Tola_0407.
D-Galactose <=> D-Tagatose (R13545, EC 5.3.1.4). Catalysed by L-arabinose isomerase: Tola_2162.
Lactose => alpha-D-Glucose + D-Galactose. Lactose + H2O <=> alpha-D-Glucose + D-Galactose (R01678, EC 3.2.1.23). Catalysed by beta-galactosidase: Tola_2910.
alpha-D-Glucose <=> alpha-D-Glucose 6-phosphate. ATP + alpha-D-Glucose <=> ADP + alpha-D-Glucose 6-phosphate (R01786, EC 2.7.1.2). Catalysed by glucokinase: Tola_1021; glucokinase: Tola_1900.
Galactan => D-Galactose. Galactan + H2O <=> D-Galactose + Galactan (R01105, EC 3.2.1.23). Catalysed by beta-galactosidase: Tola_2910.
alpha-D-Galactosyl-(1->3)-1D-myo-inositol <=> D-Galactose + myo-Inositol. alpha-D-Galactosyl-(1->3)-1D-myo-inositol + H2O <=> myo-Inositol + D-Galactose (R01194, EC 3.2.1.22). Catalysed by alpha-galactosidase: Tola_2124; alpha-galactosidase: Tola_2117.
Raffinose => Sucrose. Raffinose + H2O <=> D-Galactose + Sucrose (R01103, EC 3.2.1.22). Catalysed by alpha-galactosidase: Tola_2124; alpha-galactosidase: Tola_2117.
Sucrose => D-Glucose + D-Fructose. Sucrose + H2O <=> D-Fructose + D-Glucose (R00801, EC 3.2.1.20, 3.2.1.26). Catalysed by alpha-glucosidase: Tola_2886; beta-fructofuranosidase: Tola_0814.
Raffinose => Melibiose. Raffinose + H2O <=> Melibiose + D-Fructose (R02410, EC 3.2.1.26). Catalysed by beta-fructofuranosidase: Tola_0814.
Melibiose => D-Galactose + D-Glucose. Melibiose + H2O <=> D-Galactose + D-Glucose (R01101, EC 3.2.1.22). Catalysed by alpha-galactosidase: Tola_2124; alpha-galactosidase: Tola_2117.
Stachyose => D-Galactose + Raffinose. Stachyose + H2O <=> Raffinose + D-Galactose (R03634, EC 3.2.1.22). Catalysed by alpha-galactosidase: Tola_2124; alpha-galactosidase: Tola_2117.
Stachyose => D-Gal alpha 1->6D-Gal alpha 1->6D-Glucose. Stachyose + H2O <=> D-Gal alpha 1->6D-Gal alpha 1->6D-Glucose + D-Fructose (R03635, EC 3.2.1.26). Catalysed by beta-fructofuranosidase: Tola_0814.
D-Gal alpha 1->6D-Gal alpha 1->6D-Glucose => Melibiose + D-Galactose. D-Gal alpha 1->6D-Gal alpha 1->6D-Glucose + H2O <=> D-Galactose + Melibiose (R05549, EC 3.2.1.22). Catalysed by alpha-galactosidase: Tola_2124; alpha-galactosidase: Tola_2117.
D-Glucose 1-phosphate <=> UDP-glucose. UTP + D-Glucose 1-phosphate <=> Diphosphate + UDP-glucose (R00289, EC 2.7.7.9). Catalysed by UTP--glucose-1-phosphate uridylyltransferase: Tola_0934.
D-Glucose 1-phosphate <=> alpha-D-Glucose 6-phosphate (R00959, EC 5.4.2.2). Catalysed by phosphoglucomutase: Tola_0862.
3-beta-D-Galactosyl-sn-glycerol <=> Glycerol + D-Galactose. 3-beta-D-Galactosyl-sn-glycerol + H2O <=> D-Galactose + Glycerol (R01104, EC 3.2.1.22). Catalysed by alpha-galactosidase: Tola_2124; alpha-galactosidase: Tola_2117.
Epimelibiose <=> D-Mannose + D-Galactose. Epimelibiose + H2O <=> D-Mannose + D-Galactose (R01329, EC 3.2.1.22). Catalysed by alpha-galactosidase: Tola_2124; alpha-galactosidase: Tola_2117.
Melibiitol <=> D-Sorbitol + D-Galactose. Melibiitol + H2O <=> D-Sorbitol + D-Galactose (R02926, EC 3.2.1.22). Catalysed by alpha-galactosidase: Tola_2124; alpha-galactosidase: Tola_2117.

This pathway is Galactose metabolism - Tolumonas auensis.
KEGG pathway tau00052
Class: Metabolism > Carbohydrate metabolism

## Modules complete in this genome
Galactose degradation, Leloir pathway, galactose => alpha-D-glucose-1P (M00632)
UDP-Gal biosynthesis, Gal => UDP-Gal (M00554)
